A KEGG organism pathway
Organism: Indicator indicator (greater honeyguide) (Eukaryotes > Animals > Birds > other Telluraves)
The steps and any description are KEGG's general ones. This genome's genes are matched to them by orthology.
Only part of this genome's gene assignments is listed here.

## Interactions and regulation (reference wiring, genes placed by orthology)
  PEX1 is linked to PEX6 (relation type not given).
  PEX7 is linked to PEX5L/PEX5 (relation type not given).
  PEX5L/PEX5 is linked to PEX14 (relation type not given).

## Genes
  IDH1 (128966934): isocitrate dehydrogenase [K00031; EC 1.1.1.42]
  IDH2 (128972052): isocitrate dehydrogenase [K00031; EC 1.1.1.42]
  XDH (128979266): xanthine dehydrogenase/oxidase [K00106; EC 1.17.1.4, 1.17.3.2]
  ACOX3 (128974790): acyl-CoA oxidase [K00232; EC 1.3.3.6]
  ACOX1 (128976419): acyl-CoA oxidase [K00232; EC 1.3.3.6]
  DDO (128976034): D-aspartate oxidase [K00272; EC 1.4.3.1]
  DAO (128975803): D-amino-acid oxidase [K00273; EC 1.4.3.3]
  PIPOX (128976929): sarcosine oxidase / L-pipecolate oxidase [K00306; EC 1.5.3.1, 1.5.3.7]
  PHYH (128980892): phytanoyl-CoA hydroxylase [K00477; EC 1.14.11.18]
  GNPAT (128978772): glyceronephosphate O-acyltransferase [K00649; EC 2.3.1.42]
  AGPS (128966999): alkyldihydroxyacetonephosphate synthase [K00803; EC 2.5.1.26]
  AGXT (128970714): alanine-glyoxylate transaminase / serine-glyoxylate transaminase / serine-pyruvate transaminase [K00830; EC 2.6.1.44, 2.6.1.45, 2.6.1.51]
  MVK (128975689): mevalonate kinase [K00869; EC 2.7.1.36]
  MLYCD (128973229): malonyl-CoA decarboxylase [K01578; EC 4.1.1.9]
  HMGCLL1 (128968910): hydroxymethylglutaryl-CoA lyase [K01640; EC 4.1.3.4]
  HMGCL (128977681): hydroxymethylglutaryl-CoA lyase [K01640; EC 4.1.3.4]
  AMACR (128979715): alpha-methylacyl-CoA racemase [K01796; EC 5.1.99.4]
  ACSL5 (128968226): long-chain-fatty-acid---CoA ligase [K01897; EC 6.2.1.3]
  ACSL1 (128968527): long-chain-fatty-acid---CoA ligase [K01897; EC 6.2.1.3]
  ACSL3 (128970642): long-chain-fatty-acid---CoA ligase [K01897; EC 6.2.1.3]
  ACSL4 (128972715): long-chain-fatty-acid---CoA ligase [K01897; EC 6.2.1.3]
  ACSL6 (128973121): long-chain-fatty-acid---CoA ligase [K01897; EC 6.2.1.3]
  NUDT13 (128968101): NAD+ diphosphatase [K03426; EC 3.6.1.22]
  NUDT12 (128979535): NAD+ diphosphatase [K03426; EC 3.6.1.22]
  CAT (128973842): catalase [K03781; EC 1.11.1.6]
  SOD2 (128980764): superoxide dismutase, Fe-Mn family [K04564; EC 1.15.1.1]
  SOD1 (128981026): superoxide dismutase, Cu-Zn family [K04565; EC 1.15.1.1]
  ABCD2 (128981040): ATP-binding cassette, subfamily D (ALD), member 2 [K05676; EC 7.6.2.4]
  ABCD3 (128969232): ATP-binding cassette, subfamily D (ALD), member 3 [K05677; EC 7.6.2.4]
  PEX2 (128970408): peroxin-2 [K06664; EC 2.3.2.27, 2.3.2.36]
  ACAA1 (128973686): acetyl-CoA acyltransferase 1 [K07513; EC 2.3.1.16]
  EHHADH (128970778): enoyl-CoA hydratase / 3-hydroxyacyl-CoA dehydrogenase / 3,2-trans-enoyl-CoA isomerase [K07514; EC 4.2.1.17, 1.1.1.35, 5.3.3.8]
  PECR (128967256): peroxisomal trans-2-enoyl-CoA reductase [K07753; EC 1.3.1.38]
  SCP2 (128969715): sterol carrier protein 2 [K08764; EC 2.3.1.176]
  ACOX2 (128971587): 3alpha,7alpha,12alpha-trihydroxy-5beta-cholestanoyl-CoA 24-hydroxylase [K10214; EC 1.17.99.3]
  HAO1 (128968996): (S)-2-hydroxy-acid oxidase [K11517; EC 1.1.3.15]
  HAO2 (128970698): (S)-2-hydroxy-acid oxidase [K11517; EC 1.1.3.15]
  HACL1 (128969944): 2-hydroxyacyl-CoA lyase [K12261; EC 4.1.2.63]
  NOS2 (128977050): nitric-oxide synthase, inducible [K13241; EC 1.14.13.39]
  PMVK (128978948): phosphomevalonate kinase [K13273; EC 2.7.4.2]
  GSTK1 (128971160): glutathione S-transferase kappa 1 [K13299; EC 2.5.1.18]
  PEX3 (128977485): peroxin-3 [K13336]
  PEX1 (128969808): peroxin-1 [K13338; EC 3.6.4.-]
  PEX6 (128976851): peroxin-6 [K13339; EC 3.6.4.-]
  PEX7 (128976862): peroxin-7 [K13341]
  PEX5L (128970482): peroxin-5 [K13342]
  PEX5 (128971023): peroxin-5 [K13342]
  PEX14 (128977335): peroxin-14 [K13343]
  PEX12 (128976977): peroxin-12 [K13345]
  PXMP4 (128975248): peroxisomal membrane protein 4 [K13350]
  SLC25A17 (128971221): solute carrier family 25 (peroxisomal adenine nucleotide transporter), member 17 [K13354]
  NUDT7 (128973488): peroxisomal coenzyme A diphosphatase NUDT7 [K17879; EC 3.6.1.77]

The pathway described above: Peroxisome - Indicator indicator (greater honeyguide)
KEGG pathway iin04146
Class: Cellular Processes > Transport and catabolism
